Organism: Chenopodium quinoa
Source: MapMan bin assignment (PLAZA 5.0)

Genes assigned to this bin (2):
- LOC110720479 (60S ribosomal protein L37a)
- LOC110721563 (60S ribosomal protein L37a)

MapMan bin: Protein biosynthesis > ribosome biogenesis > large ribosomal subunit (LSU) > LSU proteome > component RPL37a
Identifier: 17.1.2.1.40
Parent bin: Protein biosynthesis > ribosome biogenesis > large ribosomal subunit (LSU) > LSU proteome
